Leukotriene B4 biosynthesis in Piaya cayana

Class: Lipid metabolism. Proteins placed by automatic annotation (unreviewed entries).

Member: leukotriene-A4 hydrolase (EC 3.3.2.6). Genes: Lta4h (PIACAY_R01620, A0A850XAP1)
  leukotriene A4 + H2O = leukotriene B4 [RHEA:22324]
